Transport in Hoyosella subflava DQS3 9A1
Subsystem of EMBL GEMs Hoyosella subflava DQS3 9A1, a genome-scale metabolic model of Hoyosella subflava DQS3 9A1. It holds 72 reactions and 74 genes.
The model file names no subsystems; reactions are grouped by the subsystem or pathway that their identifiers have in BiGG, VMH, KEGG or MetaCyc, so a group may be only a fragment of its pathway.

1. 2 Phosphoglycolate transport inout via proton symport (2PGLYCt6)
   H+ [extracellular space] + 2-Phosphoglycolate [extracellular space] <-> 2-Phosphoglycolate [cytosol] + H+ [cytosol]

2. L arabinitol transport via passive diffusion (ABTt_1)
   L Arabinitol [extracellular space] <-> L Arabinitol [cytosol]

3. ACYSBMNt
   Acetyl-cystine-bimane [cytosol] <-> Acetyl-cystine-bimane [extracellular space]

4. L-arabinose transport via proton symport (ARBt2r)
   L-Arabinose [extracellular space] + H+ [extracellular space] <-> L-Arabinose [cytosol] + H+ [cytosol]
   Genes: WP_013805112.1 or WP_013805510.1

5. Beta Alanine transport in via proton symport (BALAt2r)
   Beta-Alanine [extracellular space] + H+ [extracellular space] -> Beta-Alanine [cytosol] + H+ [cytosol]
   Genes: WP_049793900.1

6. BMNt
   Bimane [cytosol] <-> Bimane [extracellular space]

7. R R  butanediol transport (BTDt_RR)
   R R 2 3 Butanediol [cytosol] <-> R R 2 3 Butanediol [extracellular space]

8. Butanesulfonate transport via ABC system (BUTSabc)
   ATP [cytosol] + H2O [cytosol] + Butanesulfonate [extracellular space] -> ADP [cytosol] + H+ [cytosol] + Phosphate [cytosol] + Butanesulfonate [cytosol]

9. Cadmium transport out via ABC system (CD2abc1), EC 3.6.3.46
   ATP [cytosol] + Cadmium [cytosol] + H2O [cytosol] -> ADP [cytosol] + H+ [cytosol] + Phosphate [cytosol] + Cadmium [extracellular space]
   Genes: WP_013805782.1 or WP_083826672.1

10. Cadminum transport out via antiport (CD2t4)
   Cadmium [cytosol] + H+ [extracellular space] + Potassium [extracellular space] -> H+ [cytosol] + Potassium [cytosol] + Cadmium [extracellular space]
   Genes: WP_013805311.1

11. Oligo-cellulose (6) transport via ABC system (CEL6abc)
   ATP [cytosol] + H2O [cytosol] + Cellulose (n=6 repeating units) [extracellular space] -> ADP [cytosol] + H+ [cytosol] + Phosphate [cytosol] + Cellulose (n=6 repeating units) [cytosol]

12. Choline transport via ABC system (CHLabc)
   ATP [cytosol] + H2O [cytosol] + Choline [extracellular space] -> ADP [cytosol] + Choline [cytosol] + H+ [cytosol] + Phosphate [cytosol]
   Genes: WP_013806876.1 and WP_013806878.1 and WP_041451011.1 and WP_083826681.1

13. Citrate transport in via Mn complex (CITt11)
   Citrate [extracellular space] + H+ [extracellular space] + Mn2+ [extracellular space] -> Citrate [cytosol] + H+ [cytosol] + Mn2+ [cytosol]

14. Chloride transport via proton antiport (2:1) (periplasm) (CLt3r_2)
   H+ [cytosol] + 2 Chloride [extracellular space] <-> 2 Chloride [cytosol] + H+ [extracellular space]

15. Cobalt transport via ABC system (COabc)
   ATP [cytosol] + H2O [cytosol] + Co2+ [extracellular space] -> ADP [cytosol] + Co2+ [cytosol] + H+ [cytosol] + Phosphate [cytosol]
   Genes: WP_013806733.1 and WP_083826505.1

16. Diacetyl transport out via proton antiport (DACTt3)
   H+ [extracellular space] + Diacetyl [cytosol] -> H+ [cytosol] + Diacetyl [extracellular space]

17. D-alanine transport via proton symport (DALAt2r)
   D-Alanine [extracellular space] + H+ [extracellular space] <-> D-Alanine [cytosol] + H+ [cytosol]
   Genes: WP_013807794.1 or WP_013807904.1

18. Dodecanoate transport via proton symport (DDCAt2pp)
   Dodecanoate (n-C12:0) [periplasm] + H+ [periplasm] -> Dodecanoate (n-C12:0) [cytosol] + H+ [cytosol]

19. D-serine transport via proton symport (DSERt2)
   H+ [extracellular space] + D-Serine [extracellular space] <-> H+ [cytosol] + D-Serine [cytosol]
   Genes: WP_013807794.1

20. Ethanolamine transport inout via proton symport (ETHAt6)
   Ethanolamine [extracellular space] + H+ [extracellular space] -> Ethanolamine [cytosol] + H+ [cytosol]
   Genes: WP_013807769.1

21. Ethanesulfonate transport via ABC system (ETHSabc)
   ATP [cytosol] + H2O [cytosol] + Ethanesulfonate [extracellular space] -> ADP [cytosol] + H+ [cytosol] + Phosphate [cytosol] + Ethanesulfonate [cytosol]

22. Iron (II) transport via ABC system (FE2abc)
   ATP [cytosol] + H2O [cytosol] + Fe2+ [extracellular space] -> ADP [cytosol] + Fe2+ [cytosol] + H+ [cytosol] + Phosphate [cytosol]
   Genes: WP_013805926.1 or (WP_013806900.1 and WP_013807535.1) or (WP_013808637.1 and WP_013808639.1 and WP_083826597.1)

23. Iron (III) transport via ABC system (FE3abc), EC 3.6.3.30
   ATP [cytosol] + H2O [cytosol] + Fe3+ [extracellular space] -> ADP [cytosol] + Fe3+ [cytosol] + H+ [cytosol] + Phosphate [cytosol]
   Genes: WP_013806900.1 and WP_013807535.1

24. Iron  III  dicitrate transport via ABC system (FEDCabc)
   ATP [cytosol] + H2O [cytosol] + 2 Citrate [extracellular space] + Fe3+ [extracellular space] -> ADP [cytosol] + 2 Citrate [cytosol] + Fe3+ [cytosol] + H+ [cytosol] + Phosphate [cytosol]
   Genes: WP_013807916.1 and WP_013809000.1 and WP_041451182.1

25. Folate transport via proton simport (FOLt)
   H+ [extracellular space] + Folate [extracellular space] <-> H+ [cytosol] + Folate [cytosol]

26. D-fructose transport via PEP:Pyr PTS (FRUpts)
   Phosphoenolpyruvate [cytosol] + D-Fructose [extracellular space] -> D-Fructose 1-phosphate [cytosol] + Pyruvate [cytosol]
   Genes: WP_013805103.1 or (WP_013805102.1 and WP_013809162.1)

27. D-fructose transport in via proton symport (periplasm) (FRUt3)
   D-Fructose [periplasm] + H+ [periplasm] -> D-Fructose [cytosol] + H+ [cytosol]
   Genes: WP_083826546.1

28. D-glucose transport via ABC system (GLCabc), EC 3.6.3.17
   ATP [cytosol] + H2O [cytosol] + D-Glucose [extracellular space] -> ADP [cytosol] + D-Glucose [cytosol] + H+ [cytosol] + Phosphate [cytosol]
   Genes: WP_013805751.1 and WP_013805752.1 and WP_013807292.1

29. D-gluconate transport via proton symport, reversible (GLCNt2r)
   D-Gluconate [extracellular space] + H+ [extracellular space] <-> D-Gluconate [cytosol] + H+ [cytosol]
   Genes: WP_041452112.1

30. L-glutamine transport via ABC system (GLNabc), EC 3.6.3.21
   ATP [cytosol] + H2O [cytosol] + L-Glutamine [extracellular space] -> ADP [cytosol] + L-Glutamine [cytosol] + H+ [cytosol] + Phosphate [cytosol]
   Genes: WP_013805337.1 and WP_013807203.1 and WP_013807205.1 and WP_013807206.1

31. L-glutamate transport via ABC system (GLUabc), EC 3.6.3.21
   ATP [cytosol] + H2O [cytosol] + L-Glutamate [extracellular space] -> ADP [cytosol] + L-Glutamate [cytosol] + H+ [cytosol] + Phosphate [cytosol]
   Genes: WP_013806884.1 and WP_013807808.1

32. Glycine betaine transport via ABC system (GLYBabc)
   ATP [cytosol] + H2O [cytosol] + Glycine betaine [extracellular space] -> ADP [cytosol] + Glycine betaine [cytosol] + H+ [cytosol] + Phosphate [cytosol]
   Genes: WP_013806876.1 and WP_013806878.1 and WP_041451011.1 and WP_083826681.1

33. Glycine betaine transport via proton symport, reversible (GLYBt2r)
   Glycine betaine [extracellular space] + H+ [extracellular space] <-> Glycine betaine [cytosol] + H+ [cytosol]
   Genes: WP_013805780.1 or WP_013808303.1

34. Glycerol transport via uniport (facilitated diffusion) (GLYCt1)
   Glycerol [extracellular space] -> Glycerol [cytosol]
   Genes: WP_013809136.1

35. Hexanesulfonate transport via ABC system (HEXSabc)
   ATP [cytosol] + H2O [cytosol] + Hexanesulfonate [extracellular space] -> ADP [cytosol] + H+ [cytosol] + Phosphate [cytosol] + Hexanesulfonate [cytosol]

36. L histidine reversible transport via proton symport (HISt2r)
   H+ [extracellular space] + L-Histidine [extracellular space] <-> H+ [cytosol] + L-Histidine [cytosol]
   Genes: WP_013807762.1

37. Isethionate transport via ABC system (ISTNTabc)
   ATP [cytosol] + H2O [cytosol] + Isethionate [extracellular space] -> ADP [cytosol] + H+ [cytosol] + Phosphate [cytosol] + Isethionate [cytosol]

38. Potassium transport via uniport (facilitated diffusion) (Kt1)
   Potassium [extracellular space] -> Potassium [cytosol]
   Genes: WP_013808534.1

39. L lysine transport out via proton antiport reversible (LYSt3r)
   L-Lysine [cytosol] + H+ [extracellular space] -> H+ [cytosol] + L-Lysine [extracellular space]
   Genes: WP_013806959.1

40. D malate transport in via proton symport (MAL_Dt2)
   H+ [extracellular space] + D-Malate [extracellular space] -> H+ [cytosol] + D-Malate [cytosol]

41. Namalate symporter (MALt4)
   L-Malate [extracellular space] + Sodium [extracellular space] -> L-Malate [cytosol] + Sodium [cytosol]
   Genes: WP_013808664.1

42. Maltose transport via ABC system (MALTabc), EC 3.6.3.19
   ATP [cytosol] + H2O [cytosol] + Maltose [extracellular space] -> ADP [cytosol] + H+ [cytosol] + Maltose [cytosol] + Phosphate [cytosol]
   Genes: WP_013805751.1 and WP_013805752.1 and WP_013807292.1

43. MALTHPabc
   ATP [cytosol] + H2O [cytosol] + Maltoheptaose [extracellular space] -> ADP [cytosol] + H+ [cytosol] + Maltoheptaose [cytosol] + Phosphate [cytosol]
   Genes: WP_013805751.1 and WP_013805752.1 and WP_013807292.1

44. Magnesium transport in/out via permease (no H+) (MGt5)
   Magnesium [extracellular space] -> Magnesium [cytosol]
   Genes: WP_013804871.1

45. Manganese transport via ABC system (MNabc), EC 3.6.3.35
   ATP [cytosol] + H2O [cytosol] + Mn2+ [extracellular space] -> ADP [cytosol] + H+ [cytosol] + Mn2+ [cytosol] + Phosphate [cytosol]

46. O-antigen unit (O5) translocase (OAO5t3pp)
   H+ [periplasm] + Undecaprenyl diphosphate galactose-rhamnose-mannose-abequose-acetyl [cytosol] -> H+ [cytosol] + Undecaprenyl diphosphate galactose-rhamnose-mannose-abequose-acetyl [periplasm]

47. O-antigen unit (O5) translocase (OAO5t3ex)
   Undecaprenyl diphosphate galactose-rhamnose-mannose-abequose-acetyl [periplasm] -> Undecaprenyl diphosphate galactose-rhamnose-mannose-abequose-acetyl [extracellular space]

48. Octadecanoate transport via proton symport (OCDCAt2)
   H+ [extracellular space] + Octadecanoate (n-C18:0) [extracellular space] -> H+ [cytosol] + Octadecanoate (n-C18:0) [cytosol]

49. Octadecanoate transport via proton symport (OCDCAt2pp)
   H+ [periplasm] + Octadecanoate (n-C18:0) [periplasm] -> H+ [cytosol] + Octadecanoate (n-C18:0) [cytosol]

50. Octadecenoate transport via proton symport (OCDCEAt2pp)
   H+ [periplasm] + Octadecenoate (n-C18:1) [periplasm] -> H+ [cytosol] + Octadecenoate (n-C18:1) [cytosol]

51. Pdima translocase (PDIMAT)
   Phthiocerol dimycocerosate A (Mtb) [cytosol] -> Phthiocerol dimycocerosate A (Mtb) [extracellular space]

52. L phenylalanine reversible transport via proton symport (PHEt2r)
   H+ [extracellular space] + L-Phenylalanine [extracellular space] <-> H+ [cytosol] + L-Phenylalanine [cytosol]

53. Phosphate transport via ABC system (PIabc), EC 3.6.3.27
   ATP [cytosol] + H2O [cytosol] + Phosphate [extracellular space] -> ADP [cytosol] + H+ [cytosol] + 2 Phosphate [cytosol]
   Genes: WP_013805555.1 or WP_013806006.1 or (WP_013805552.1 and WP_013805554.1 and WP_013806004.1 and WP_013806006.1)

54. Phosphate transport in/out via three Na+ symporter (PIt7)
   3 Sodium [extracellular space] + Phosphate [extracellular space] -> 3 Sodium [cytosol] + Phosphate [cytosol]
   Genes: WP_013805381.1

55. L-proline transport via ABC system (PROabc)
   ATP [cytosol] + H2O [cytosol] + L-Proline [extracellular space] -> ADP [cytosol] + H+ [cytosol] + Phosphate [cytosol] + L-Proline [cytosol]
   Genes: WP_013806876.1 and WP_013806878.1 and WP_041451011.1 and WP_083826681.1

56. D-ribose transport via ABC system (RIBabc), EC 3.6.3.17
   ATP [cytosol] + H2O [cytosol] + D-Ribose [extracellular space] -> ADP [cytosol] + H+ [cytosol] + Phosphate [cytosol] + D-Ribose [cytosol]
   Genes: WP_013805751.1 and WP_013805752.1 and WP_013807292.1

57. L-serine transport via ABC system (periplasm) (SERabcpp)
   ATP [cytosol] + H2O [cytosol] + L-Serine [periplasm] -> ADP [cytosol] + H+ [cytosol] + Phosphate [cytosol] + L-Serine [cytosol]
   Genes: WP_013806273.1 and WP_013806274.1 and WP_013806275.1 and WP_013806276.1 and WP_083826664.1

58. SKMt2
   H+ [extracellular space] + Shikimate [extracellular space] <-> H+ [cytosol] + Shikimate [cytosol]
   Genes: WP_085930615.1

59. Sulfate transport in via proton symport (SO4t2)
   H+ [extracellular space] + Sulfate [extracellular space] -> H+ [cytosol] + Sulfate [cytosol]
   Genes: WP_013808304.1

60. Spermidine transport via ABC system (SPMDabc), EC 3.6.3.31
   ATP [cytosol] + H2O [cytosol] + Spermidine [extracellular space] -> ADP [cytosol] + H+ [cytosol] + Phosphate [cytosol] + Spermidine [cytosol]

61. Sulfur diffusion (St)
   Sulfur [extracellular space] <-> Sulfur [cytosol]
   Genes: none (spontaneous)

62. Sulfoacetate transport via ABC system (SULAabc)
   ATP [cytosol] + H2O [cytosol] + Sulfoacetate [extracellular space] -> ADP [cytosol] + H+ [cytosol] + Phosphate [cytosol] + Sulfoacetate [cytosol]

63. Sulfate transport via ABC system (SULabc), EC 3.6.3.25
   ATP [cytosol] + H2O [cytosol] + Sulfate [extracellular space] -> ADP [cytosol] + H+ [cytosol] + Phosphate [cytosol] + Sulfate [cytosol]
   Genes: WP_013806922.1 or (WP_013805983.1 and WP_013805985.1 and WP_013805986.1 and WP_083826652.1)

64. Tartrate/succinate antiporter (TARTRt7)
   Succinate [cytosol] + L-tartrate [extracellular space] <-> L-tartrate [cytosol] + Succinate [extracellular space]

65. L threonine reversible transport via proton symport (THRt2r)
   H+ [extracellular space] + L-Threonine [extracellular space] <-> H+ [cytosol] + L-Threonine [cytosol]
   Genes: WP_013808463.1

66. Trehalose  transport via ABC system (TREabc)
   ATP [cytosol] + H2O [cytosol] + Trehalose [extracellular space] -> ADP [cytosol] + H+ [cytosol] + Phosphate [cytosol] + Trehalose [cytosol]
   Genes: WP_013805751.1 and WP_013805752.1 and WP_013807292.1

67. Thiosulfate transport via ABC system (TSULabc), EC 3.6.3.25
   ATP [cytosol] + H2O [cytosol] + Thiosulfate [extracellular space] -> ADP [cytosol] + H+ [cytosol] + Phosphate [cytosol] + Thiosulfate [cytosol]
   Genes: WP_013806922.1 or (WP_013805983.1 and WP_013805985.1 and WP_013805986.1 and WP_083826652.1)

68. Uracil transport in via proton symport (URAt2)
   H+ [extracellular space] + Uracil [extracellular space] -> H+ [cytosol] + Uracil [cytosol]
   Genes: WP_013808968.1 or WP_013809096.1

69. D-xylose transport via ABC system (XYLabc)
   ATP [cytosol] + H2O [cytosol] + D-Xylose [extracellular space] -> ADP [cytosol] + H+ [cytosol] + Phosphate [cytosol] + D-Xylose [cytosol]
   Genes: (WP_013805751.1 and WP_013805752.1 and WP_013807292.1) or (WP_013808709.1 and WP_013808748.1 and WP_041451814.1)

70. D-xylose transport in via proton symport (XYLt2)
   H+ [extracellular space] + D-Xylose [extracellular space] -> H+ [cytosol] + D-Xylose [cytosol]
   Genes: WP_013805112.1

71. Copper transport via ABC system (Cuabc), EC 3.6.3.4
   ATP [cytosol] + H2O [cytosol] + Cu2+ [extracellular space] -> ADP [cytosol] + Cu2+ [cytosol] + H+ [cytosol] + Phosphate [cytosol]
   Genes: WP_013806836.1

72. Copper export via ATPase (Cut1), EC 3.6.3.4
   ATP [cytosol] + Cu2+ [cytosol] + H2O [cytosol] -> ADP [cytosol] + H+ [cytosol] + Phosphate [cytosol] + Cu2+ [extracellular space]
   Genes: WP_013806831.1 or WP_013806836.1 or WP_013806837.1 or WP_041451119.1 or WP_083826672.1